Organism: Thermoanaerobacterium thermosaccharolyticum DSM 571. Proteins placed by automatic annotation (unreviewed entries).

Sub-pathway: L-threonine from L-aspartate
Step 1 of 5: aspartate kinase (EC 2.7.2.4). Genes: Tthe_1398 (D9TLQ0)
  L-aspartate + ATP = 4-phospho-L-aspartate + ADP [RHEA:23776]
Step 2 of 5: aspartate-semialdehyde dehydrogenase (EC 1.2.1.11). Genes: asd (Tthe_1061, D9TNH8)
  L-aspartate 4-semialdehyde + phosphate + NADP(+) = 4-phospho-L-aspartate + NADPH + H(+) [RHEA:24284]
Step 3 of 5: homoserine dehydrogenase (EC 1.1.1.3). Genes: Tthe_2599 (D9TM76)
  L-homoserine + NADP(+) = L-aspartate 4-semialdehyde + NADPH + H(+) [RHEA:15761]
Step 4 of 5: homoserine kinase (EC 2.7.1.39). Genes: thrB (Tthe_2597, D9TM73)
  L-homoserine + ATP = O-phospho-L-homoserine + ADP + H(+) [RHEA:13985]
Step 5 of 5: threonine synthase (EC 4.2.3.1). Genes: Tthe_2598 (D9TM75)
  O-phospho-L-homoserine + H2O = L-threonine + phosphate [RHEA:10840]

Pathway: L-threonine biosynthesis (amino-acid biosynthesis) in Thermoanaerobacterium thermosaccharolyticum DSM 571.
